Organism: Legionella sainthelensi. Proteins placed by automatic annotation (unreviewed entries).

Sub-pathway: N(2)-acetyl-L-ornithine from L-glutamate
Step 4 of 4: acetylornithine transaminase (EC 2.6.1.11). Genes: argD (CAB17_04590, A0A2H5FIQ0)
  N(2)-acetyl-L-ornithine + 2-oxoglutarate = N-acetyl-L-glutamate 5-semialdehyde + L-glutamate [RHEA:18049]

Sub-pathway: carbamoyl phosphate from bicarbonate
Step 1 of 1: carbamoyl-phosphate synthase (glutamine-hydrolyzing) (EC 6.3.5.5); carbamoyl-phosphate synthase (ammonia) (EC 6.3.4.16). Genes: carB (CAB17_01910, A0A2H5FHA6)
  hydrogencarbonate + L-glutamine + 2 ATP + H2O = carbamoyl phosphate + L-glutamate + 2 ADP + phosphate + 2 H(+) [RHEA:18633]
  hydrogencarbonate + NH4(+) + 2 ATP = carbamoyl phosphate + 2 ADP + phosphate + 2 H(+) [RHEA:18029]

Sub-pathway: L-arginine from L-ornithine and carbamoyl phosphate
Step 2 of 3: argininosuccinate synthase (EC 6.3.4.5). Genes: argG (CAB17_16720, A0A2H5FPJ8)
  L-citrulline + L-aspartate + ATP = 2-(N(omega)-L-arginino)succinate + AMP + diphosphate + H(+) [RHEA:10932]
Step 3 of 3: argininosuccinate lyase (EC 4.3.2.1). Genes: argH (CAB17_16715, A0A2H5FPR5)
  2-(N(omega)-L-arginino)succinate = fumarate + L-arginine [RHEA:24020]

Not placed at a step:
Other members. Genes: argR (CAB17_16740, A0A2H5FPM8)

Pathway: L-arginine biosynthesis (amino-acid biosynthesis) in Legionella sainthelensi.
